# RNA biosynthesis > RNA polymerase II-dependent transcription > transcription initiation > TFIIh basal transcription factor complex > core module > component TFB5

Organism: Physcomitrium patens
Source: MapMan bin assignment (MapMan store resource 542)

Genes assigned to this bin (1):
- pp3c1_34050v3.1

Identifier: 15.3.3.5.1.7
Parent bin: RNA biosynthesis > RNA polymerase II-dependent transcription > transcription initiation > TFIIh basal transcription factor complex > core module
